Cell division > mitochondrion/peroxisome binary fission > mitochondrion fission > regulatory protein (FRIENDLY)
Manihot esculenta, MapMan bin assignment (MapMan store resource 540)

Identifier: 13.6.5.2
Parent bin: Cell division > mitochondrion/peroxisome binary fission > mitochondrion fission

Genes assigned to this bin (1):
- LOC110619514 (clustered mitochondria protein)
